Ubiquinone and other terpenoid-quinone biosynthesis - Dickeya aquatica
KEGG pathway daq00130
Organism: Dickeya aquatica (Prokaryotes > Bacteria > Enterobacteria > Dickeya)
Derived from the reference map by orthology, which does not show that the pathway is active here.
Class: Metabolism > Metabolism of cofactors and vitamins

Ubiquinone (UQ), also called coenzyme Q, and plastoquinone (PQ) are electron carriers in oxidative phosphorylation and photosynthesis, respectively. The quinoid nucleus of ubiquinone is derived from the shikimate pathway; 4-hydroxybenzoate is directly formed from chorismate in bacteria, while it can be formed from either chorismate or tyrosine in yeast. The following biosynthesis of terpenoid moiety involves reactions of prenylation, decarboxylation, and three hydroxylations alternating with three methylations. The order of these reactions are somewhat different between bacteria and yeast. Phylloquinone (vitamin K1), menaquinone (vitamin K2), and tocopherol (vitamin E) are fat-soluble vitamins. Phylloquinone is a compound present in all photosynthetic plants serving as a cofactor for photosystem I-mediated electron transport. Menaquinone is an obligatory component of the electron-transfer pathway in bacteria.

Menaquinone biosynthesis, chorismate (+ polyprenyl-PP) => menaquinol (module M00116, complete in this genome)
(1) Chorismate <=> Isochorismate (R01717, EC 5.4.4.2). Catalysed by isochorismate synthase: cbsC (DAQ1742_01259); menaquinone-specific isochorismate synthase: menF (DAQ1742_03107).
(2) Isochorismate => 2-Succinyl-5-enolpyruvyl-6-hydroxy-3-cyclohexene-1-carboxylate. Isochorismate + 2-Oxoglutarate <=> 2-Succinyl-5-enolpyruvyl-6-hydroxy-3-cyclohexene-1-carboxylate + CO2 (R08165, EC 2.2.1.9). Catalysed by 2-succinyl-5-enolpyruvyl-6-hydroxy-3-cyclohexene-1-carboxylate synthase: menD (DAQ1742_03105).
(3) 2-Succinyl-5-enolpyruvyl-6-hydroxy-3-cyclohexene-1-carboxylate => (1R,6R)-6-Hydroxy-2-succinylcyclohexa-2,4-diene-1-carboxylate. 2-Succinyl-5-enolpyruvyl-6-hydroxy-3-cyclohexene-1-carboxylate <=> (1R,6R)-6-Hydroxy-2-succinylcyclohexa-2,4-diene-1-carboxylate + Pyruvate (R08166, EC 4.2.99.20). Catalysed by 2-succinyl-6-hydroxy-2,4-cyclohexadiene-1-carboxylate synthase: menH (DAQ1742_03104).
(4) (1R,6R)-6-Hydroxy-2-succinylcyclohexa-2,4-diene-1-carboxylate => 2-Succinylbenzoate. 2-Succinylbenzoate + H2O <=> (1R,6R)-6-Hydroxy-2-succinylcyclohexa-2,4-diene-1-carboxylate (R04031, EC 4.2.1.113). Catalysed by o-succinylbenzoate synthase: menC (DAQ1742_03102).
(5) 2-Succinylbenzoate => 2-Succinylbenzoyl-CoA. ATP + 2-Succinylbenzoate + CoA <=> AMP + Diphosphate + 2-Succinylbenzoyl-CoA (R04030, EC 6.2.1.26). Catalysed by o-succinylbenzoate---CoA ligase: menE (DAQ1742_03101).
(6) 2-Succinylbenzoyl-CoA <=> 1,4-Dihydroxy-2-naphthoyl-CoA. 2-Succinylbenzoyl-CoA <=> 1,4-Dihydroxy-2-naphthoyl-CoA + H2O (R07263, EC 4.1.3.36). Catalysed by naphthoate synthase: menB (DAQ1742_03103).
(7) 1,4-Dihydroxy-2-naphthoyl-CoA => 1,4-Dihydroxy-2-naphthoate. 1,4-Dihydroxy-2-naphthoyl-CoA + H2O <=> 1,4-Dihydroxy-2-naphthoate + CoA (R07262, EC 3.1.2.28). Catalysed by 1,4-dihydroxy-2-naphthoyl-CoA hydrolase: menI (DAQ1742_02761), entH (DAQ1742_01255).
(8) 1,4-Dihydroxy-2-naphthoate + all-trans-Polyprenyl diphosphate => Demethylmenaquinol. all-trans-Polyprenyl diphosphate + 1,4-Dihydroxy-2-naphthoate <=> Demethylmenaquinol + Diphosphate + CO2 (R10757, EC 2.5.1.74). Catalysed by 1,4-dihydroxy-2-naphthoate polyprenyltransferase: menA (DAQ1742_04298).
(9) Demethylmenaquinol => Menaquinol. Demethylmenaquinol + S-Adenosyl-L-methionine <=> Menaquinol + S-Adenosyl-L-homocysteine (R09736, EC 2.1.1.163). Catalysed by demethylmenaquinone methyltransferase / 2-methoxy-6-polyprenyl-1,4-benzoquinol methylase: ubiE (DAQ1742_00254).

Ubiquinone biosynthesis, prokaryotes, chorismate (+ polyprenyl-PP) => ubiquinol (module M00117, complete in this genome)
(1) Chorismate <=> 4-Hydroxybenzoate. 4-Hydroxybenzoate + Pyruvate <=> Chorismate (R01302, EC 4.1.3.40). Catalysed by chorismate lyase: ubiC (DAQ1742_00596).
(2) 4-Hydroxybenzoate + all-trans-Polyprenyl diphosphate => 4-Hydroxy-3-polyprenylbenzoate. all-trans-Polyprenyl diphosphate + 4-Hydroxybenzoate <=> 4-Hydroxy-3-polyprenylbenzoate + Diphosphate (R05000, EC 2.5.1.39). Catalysed by 4-hydroxybenzoate polyprenyltransferase: ubiA (DAQ1742_00597).
(3) 4-Hydroxy-3-polyprenylbenzoate => 2-Polyprenylphenol. 2-Polyprenylphenol + CO2 <=> 4-Hydroxy-3-polyprenylbenzoate (R04985, EC 4.1.1.98). Catalysed by 4-hydroxy-3-polyprenylbenzoate decarboxylase: ubiD (DAQ1742_00263); flavin prenyltransferase: ubiX (DAQ1742_01333).
(4) 2-Polyprenylphenol => 2-Polyprenyl-6-hydroxyphenol. 2-Polyprenylphenol + NADPH + H+ + Oxygen <=> 2-Polyprenyl-6-hydroxyphenol + NADP+ + H2O (R08768, EC 1.14.13.240). Catalysed by 2-polyprenylphenol 6-hydroxylase: ubiI (DAQ1742_00550).
(5) 2-Polyprenyl-6-hydroxyphenol => 2-Polyprenyl-6-methoxyphenol. 2-Polyprenyl-6-hydroxyphenol + S-Adenosyl-L-methionine <=> 2-Polyprenyl-6-methoxyphenol + S-Adenosyl-L-homocysteine (R08769, EC 2.1.1.222). Catalysed by 2-polyprenyl-6-hydroxyphenyl methylase / 3-demethylubiquinone-9 3-methyltransferase: ubiG (DAQ1742_03113).
(6) 2-Polyprenyl-6-methoxyphenol => 2-Methoxy-6-all-trans-polyprenyl-1,4-benzoquinol. 2-Polyprenyl-6-methoxyphenol + Oxygen <=> 2-Methoxy-6-all-trans-polyprenyl-1,4-benzoquinol + H2O (R12658, EC 1.14.13.-). Catalysed by 2-octaprenyl-6-methoxyphenol hydroxylase: ubiH (DAQ1742_00551).
(7) 2-Methoxy-6-all-trans-polyprenyl-1,4-benzoquinol => 5-Methoxy-2-methyl-3-(all-trans-polyprenyl)benzene-1,4-diol. S-Adenosyl-L-methionine + 2-Methoxy-6-all-trans-polyprenyl-1,4-benzoquinol <=> S-Adenosyl-L-homocysteine + 5-Methoxy-2-methyl-3-(all-trans-polyprenyl)benzene-1,4-diol (R09737, EC 2.1.1.201). Catalysed by demethylmenaquinone methyltransferase / 2-methoxy-6-polyprenyl-1,4-benzoquinol methylase: ubiE.
(8) 5-Methoxy-2-methyl-3-(all-trans-polyprenyl)benzene-1,4-diol => 3-Demethylubiquinol. 5-Methoxy-2-methyl-3-(all-trans-polyprenyl)benzene-1,4-diol + Reduced acceptor + Oxygen <=> 3-Demethylubiquinol + Acceptor + H2O (R12067, EC 1.14.99.60). Catalysed by 3-demethoxyubiquinol 3-hydroxylase: ubiF (DAQ1742_03029).
(9) 3-Demethylubiquinol => Ubiquinol. S-Adenosyl-L-methionine + 3-Demethylubiquinol <=> S-Adenosyl-L-homocysteine + Ubiquinol (R12657, EC 2.1.1.64). Catalysed by 2-polyprenyl-6-hydroxyphenyl methylase / 3-demethylubiquinone-9 3-methyltransferase: ubiG.

Further reactions
- Phylloquinone => Phylloquinol. Phylloquinone + NADH + H+ <=> Phylloquinol + NAD+ (R03816, EC 1.6.5.2). Catalysed by NAD(P)H dehydrogenase (quinone): wrbA (DAQ1742_01599); NAD(P)H dehydrogenase (quinone): qorB (DAQ1742_02168), DAQ1742_03293.
- Links 2-Polyprenyl-3-methyl-6-methoxy-1,4-benzoquinone and 2-Polyprenyl-3-methyl-5-hydroxy-6-methoxy-1,4-benzoquinone. 2-Polyprenyl-3-methyl-6-methoxy-1,4-benzoquinone + Reduced acceptor + Oxygen <=> 2-Polyprenyl-3-methyl-5-hydroxy-6-methoxy-1,4-benzoquinone + Acceptor + H2O (R08775, EC 1.14.13.-). Catalysed by 3-demethoxyubiquinol 3-hydroxylase: ubiF.
- Menaquinone => Menaquinol. Menaquinone + H+ + NADH <=> Menaquinol + NAD+ (R02964, EC 1.6.5.2). Catalysed by NAD(P)H dehydrogenase (quinone): wrbA; NAD(P)H dehydrogenase (quinone): qorB, DAQ1742_03293.
- 3-(4-Hydroxyphenyl)pyruvate => Homogentisate. 3-(4-Hydroxyphenyl)pyruvate + Oxygen <=> Homogentisate + CO2 (R02521, EC 1.13.11.27). Catalysed by 4-hydroxyphenylpyruvate dioxygenase: hpd (DAQ1742_04448).
- 2-Polyprenyl-6-methoxyphenol + Oxygen <=> 2-Polyprenyl-6-methoxy-1,4-benzoquinone + H2O (R08773, EC 1.14.13.-). Catalysed by 2-octaprenyl-6-methoxyphenol hydroxylase: ubiH.
- 2-Polyprenyl-6-methoxy-1,4-benzoquinone + S-Adenosyl-L-methionine <=> 2-Polyprenyl-3-methyl-6-methoxy-1,4-benzoquinone + S-Adenosyl-L-homocysteine (R08774). Catalysed by demethylmenaquinone methyltransferase / 2-methoxy-6-polyprenyl-1,4-benzoquinol methylase: ubiE.

Compounds on the reference map, across all species
L-Tyrosine; 4-Hydroxybenzoate; p-Coumaroyl-CoA; Chorismate; Geranyl diphosphate; Geranylgeranyl diphosphate; Ubiquinol; trans-Cinnamate; Homogentisate; 4-Coumarate; Menaquinone; Isochorismate; 3-(4-Hydroxyphenyl)pyruvate; Phylloquinone; alpha-Tocopherol; gamma-Tocopherol; 2-Succinylbenzoate; 4-Hydroxybenzoyl-CoA; 2-Succinylbenzoyl-CoA; Phylloquinol; 1,4-Dihydroxy-2-naphthoate; (R)-3-(4-Hydroxyphenyl)lactate; 4-(beta-D-Glucosyloxy)benzoate; all-trans-Nonaprenyl diphosphate; Phytyl diphosphate; 2-Polyprenylphenol; (1R,6R)-6-Hydroxy-2-succinylcyclohexa-2,4-diene-1-carboxylate; Menaquinol; all-trans-Polyprenyl diphosphate; 4-Hydroxy-3-polyprenylbenzoate; Vitamin K1 epoxide; Spirodilactone; Geranylhydroquinone; 2-Phytyl-1,4-naphthoquinone; delta-Tocopherol; beta-Tocopherol; alpha-Tocotrienol; beta-Tocotrienol; gamma-Tocotrienol; delta-Tocotrienol; 1,4-Dihydroxy-2-naphthoyl-CoA; 2-Methyl-6-phytylquinol; 2,3-Dimethyl-5-phytylquinol; 2-Succinyl-5-enolpyruvyl-6-hydroxy-3-cyclohexene-1-carboxylate; Plastoquinol-9; Futalosine; Dehypoxanthine futalosine; Cyclic dehypoxanthine futalosine; 1,4-Dihydroxy-6-naphthoate; Shikonin; 2-Polyprenyl-6-hydroxyphenol; 2-Polyprenyl-6-methoxyphenol; 3,4-Dihydroxy-5-polyprenylbenzoate; 3-Methoxy-4-hydroxy-5-polyprenylbenzoate; 2-Methyl-6-solanyl-1,4-benzoquinol; Geranyl-hydroxybenzoate; 3''-Hydroxy-geranylhydroquinone; Deoxyshikonin; Dihydroechinofuran; Dihydroshikonofuran; Demethylmenaquinol; 2-Methoxy-6-all-trans-polyprenyl-1,4-benzoquinol; 5-Methoxy-2-methyl-3-(all-trans-polyprenyl)benzene-1,4-diol; 2,3-Epoxymenaquinone; 6-Geranylgeranyl-2-methylbenzene-1,4-diol; 6-Geranylgeranyl-2,3-dimethylbenzene-1,4-diol; 3-[(1-Carboxyvinyl)oxy]benzoate; 6-Amino-6-deoxyfutalosine; Demethylphylloquinol; 3-Demethylubiquinol; 2-Carboxy-1,4-naphthoquinone

Modules complete in this genome
- Menaquinone biosynthesis, chorismate (+ polyprenyl-PP) => menaquinol (M00116)
- Ubiquinone biosynthesis, prokaryotes, chorismate (+ polyprenyl-PP) => ubiquinol (M00117)
- Ubiquinone biosynthesis, O2-independent, prokaryotes, chorismate (+ polyprenyl-PP) => ubiquinol (M00989)

Related pathways
- Oxidative phosphorylation; Phenylalanine, tyrosine and tryptophan biosynthesis; Terpenoid backbone biosynthesis
